# Cell wall organisation > lignin > monolignol conjugation and polymerization

Organism: Zostera marina
Source: MapMan bin assignment (PLAZA 5.0)

Cell wall organisation > lignin > monolignol conjugation and polymerization > lignin laccase (1):
Zosma02g20770

Cell wall organisation > lignin > monolignol conjugation and polymerization > lignin peroxidase (4):
- Zosma04g27060
- Zosma06g20550
- Zosma04g13850
- Zosma04g27070

Identifier: 21.6.2
Parent bin: Cell wall organisation > lignin
Child terms with annotated genes: Cell wall organisation > lignin > monolignol conjugation and polymerization > lignin laccase (1); Cell wall organisation > lignin > monolignol conjugation and polymerization > lignin peroxidase (4)
